TCA cycle, glyoxylate bypass in Peterkaempfera bronchialis DSM 106435

Genome GCF_003258605.2 (Actinomycetota); 1 of 2 orthologous groups present.

- AceB, Malate synthase (COG2225; EC 2.3.3.9): C7M71_RS00840 (WP_111490557.1, 535 aa)
Not found in this genome: AceA (COG2224)
